# Butanoate metabolism - Neptunomonas japonica
KEGG pathway njp00650
Organism: Neptunomonas japonica (Prokaryotes > Bacteria > other Gammaproteobacteria > Neptunomonas)
Derived from the reference map by orthology, which does not show that the pathway is active here.
Only part of this genome's gene assignments is listed here.
Class: Metabolism > Carbohydrate metabolism

GABA (gamma-Aminobutyrate) shunt (module M00027, partly present)
1. L-Glutamate => 4-Aminobutanoate. Reaction R00261.
2. 4-Aminobutanoate <=> Succinate semialdehyde. 4-Aminobutanoate + 2-Oxoglutarate <=> Succinate semialdehyde + L-Glutamate (R01648, EC 2.6.1.19). Catalysed by 4-aminobutyrate aminotransferase / (S)-3-amino-2-methylpropionate transaminase / 5-aminovalerate transaminase: gabT (NEJAP_2077). Alternatively: 4-Aminobutanoate + Pyruvate <=> Succinate semialdehyde + L-Alanine (R10178, EC 2.6.1.96). Catalysed by 4-aminobutyrate---pyruvate transaminase: NEJAP_0648.
3. Succinate semialdehyde => Succinate. Succinate semialdehyde + NAD+ + H2O <=> Succinate + NADH + H+ (R00713, EC 1.2.1.16). Catalysed by succinate-semialdehyde dehydrogenase / glutarate-semialdehyde dehydrogenase: NEJAP_0647, NEJAP_1601, NEJAP_1959, NEJAP_2078. Alternatively: Succinate semialdehyde + NADP+ + H2O <=> Succinate + NADPH + H+ (R00714, EC 1.2.1.16, 1.2.1.79). Catalysed by succinate-semialdehyde dehydrogenase / glutarate-semialdehyde dehydrogenase: NEJAP_0647, NEJAP_1601, NEJAP_1959, NEJAP_2078.

Ketone body biosynthesis, acetyl-CoA => acetoacetate/3-hydroxybutyrate/acetone (module M00088, partly present)
1. Acetyl-CoA <=> Acetoacetyl-CoA. 2 Acetyl-CoA <=> CoA + Acetoacetyl-CoA (R00238, EC 2.3.1.9). Catalysed by acetyl-CoA C-acetyltransferase: NEJAP_1124, NEJAP_1701, NEJAP_3607.
2. Acetoacetyl-CoA + Acetyl-CoA => (S)-3-Hydroxy-3-methylglutaryl-CoA. (S)-3-Hydroxy-3-methylglutaryl-CoA + CoA <=> Acetyl-CoA + H2O + Acetoacetyl-CoA (R01978, EC 2.3.3.10). Catalysed by hydroxymethylglutaryl-CoA synthase: NEJAP_2669.
3. (S)-3-Hydroxy-3-methylglutaryl-CoA => Acetoacetate + Acetyl-CoA. (S)-3-Hydroxy-3-methylglutaryl-CoA <=> Acetyl-CoA + Acetoacetate (R01360, EC 4.1.3.4). Catalysed by hydroxymethylglutaryl-CoA lyase: hmgL (NEJAP_1690).
4. Acetoacetate <=> (R)-3-Hydroxybutanoate. (R)-3-Hydroxybutanoate + NAD+ <=> Acetoacetate + NADH + H+ (R01361, EC 1.1.1.30). Catalysed by 3-hydroxybutyrate dehydrogenase: bdh (NEJAP_3279).
5. From the product of step 3: Acetoacetate => Acetone. Reaction R01366.

Further reactions
  Acetoacetate <=> Acetoacetyl-CoA. Succinyl-CoA + Acetoacetate <=> Succinate + Acetoacetyl-CoA (R00410, EC 2.8.3.5). Catalysed by 3-oxoacid CoA-transferase subunit A: scoA (NEJAP_1705); 3-oxoacid CoA-transferase subunit B: scoB (NEJAP_1704).
  Acetoacetyl-CoA <=> Acetoacetate. Acetoacetyl-CoA + Acetate <=> Acetoacetate + Acetyl-CoA (R01359, EC 2.8.3.8). Catalysed by acetate CoA/acetoacetate CoA-transferase alpha subunit: atoD (NEJAP_0615); acetate CoA/acetoacetate CoA-transferase beta subunit: atoA (NEJAP_0614).
  Succinate <=> Fumarate. Quinone + Succinate <=> Hydroquinone + Fumarate (R02164, EC 1.3.5.1). Catalysed by succinate dehydrogenase flavoprotein subunit: sdhA (NEJAP_2389); succinate dehydrogenase iron-sulfur subunit: sdhB (NEJAP_2388); succinate dehydrogenase cytochrome b subunit: sdhC (NEJAP_2391); succinate dehydrogenase membrane anchor subunit: sdhD (NEJAP_2390).
  Pyruvate => (S)-2-Acetolactate. (S)-2-Acetolactate + CO2 <=> 2 Pyruvate (R00226, EC 2.2.1.6). Catalysed by acetolactate synthase I/II/III large subunit: ilvB (NEJAP_3337); acetolactate synthase I/III small subunit: ilvH (NEJAP_3336).
  Butanal => Butanoyl-CoA. Butanal + CoA + NAD+ <=> Butanoyl-CoA + NADH + H+ (R01172, EC 1.2.1.10, 1.2.1.87). Catalysed by acetaldehyde/propanal dehydrogenase: mhpF (NEJAP_0672).
  Crotonoyl-CoA => Butanoyl-CoA. Butanoyl-CoA + NAD+ <=> Crotonoyl-CoA + NADH + H+ (R01171, EC 1.3.1.44). Catalysed by enoyl-[acyl-carrier protein] reductase / trans-2-enoyl-CoA reductase (NAD+): fabV (NEJAP_1794).
  Butanoyl-CoA <=> Butanoic acid. Butanoyl-CoA + Acetate <=> Butanoic acid + Acetyl-CoA (R01179, EC 2.8.3.8). Catalysed by acetate CoA/acetoacetate CoA-transferase alpha subunit: atoD; acetate CoA/acetoacetate CoA-transferase beta subunit: atoA.
  Crotonoyl-CoA <=> (S)-3-Hydroxybutanoyl-CoA. (S)-3-Hydroxybutanoyl-CoA <=> Crotonoyl-CoA + H2O (R03026, EC 4.2.1.17). Catalysed by enoyl-CoA hydratase: NEJAP_1749; 3-hydroxyacyl-CoA dehydrogenase / enoyl-CoA hydratase / 3-hydroxybutyryl-CoA epimerase / enoyl-CoA isomerase: fadB (NEJAP_3184).
  (S)-3-Hydroxybutanoyl-CoA <=> Acetoacetyl-CoA. (S)-3-Hydroxybutanoyl-CoA + NAD+ <=> Acetoacetyl-CoA + NADH + H+ (R01975, EC 1.1.1.35). Catalysed by 3-hydroxyacyl-CoA dehydrogenase / enoyl-CoA hydratase / 3-hydroxybutyryl-CoA epimerase / enoyl-CoA isomerase: fadB.
  (S)-3-Hydroxybutanoyl-CoA <=> Acetoacetyl-CoA. (S)-3-Hydroxybutanoyl-CoA + NADP+ <=> Acetoacetyl-CoA + NADPH + H+ (R01976, EC 1.1.1.157). Catalysed by 3-hydroxybutyryl-CoA dehydrogenase: paaH (NEJAP_1747).
  (S)-3-Hydroxybutanoyl-CoA <=> (R)-3-Hydroxybutanoyl-CoA (R03276, EC 5.1.2.3). Catalysed by 3-hydroxyacyl-CoA dehydrogenase / enoyl-CoA hydratase / 3-hydroxybutyryl-CoA epimerase / enoyl-CoA isomerase: fadB.
  (R)-3-Hydroxybutanoyl-CoA <=> Acetoacetyl-CoA. (R)-3-Hydroxybutanoyl-CoA + NADP+ <=> Acetoacetyl-CoA + NADPH + H+ (R01977, EC 1.1.1.36). Catalysed by acetoacetyl-CoA reductase: NEJAP_0986, NEJAP_3519.
  (R)-3-Hydroxybutanoyl-CoA <=> Crotonoyl-CoA. (R)-3-Hydroxybutanoyl-CoA <=> Crotonoyl-CoA + H2O (R03027, EC 4.2.1.55). Catalysed by 3-hydroxybutyryl-CoA dehydratase: NEJAP_0761, NEJAP_1792, NEJAP_3517.
  (R)-3-Hydroxybutanoyl-CoA <=> Poly-beta-hydroxybutyrate. n (R)-3-Hydroxybutanoyl-CoA <=> Poly-beta-hydroxybutyrate + n CoA (R04254, EC 2.3.1.304). Catalysed by poly[(R)-3-hydroxyalkanoate] polymerase subunit PhaC: NEJAP_1277, phbC (NEJAP_1851), NEJAP_2007; poly[(R)-3-hydroxyalkanoate] polymerase subunit PhaE: phaE (NEJAP_2006).
  Poly-beta-hydroxybutyrate <=> (R)-3-((R)-3-Hydroxybutanoyloxy)butanoate. Poly-beta-hydroxybutyrate + H2O <=> Poly[(R)-3-hydroxybutanoate]x + (R)-3-((R)-3-Hydroxybutanoyloxy)butanoate (R05118, EC 3.1.1.75). Catalysed by poly(3-hydroxybutyrate) depolymerase: NEJAP_3169.
  Maleic acid <=> Fumarate (R01087, EC 5.2.1.1). Catalysed by maleate isomerase: NEJAP_1204.
  Glutaconyl-1-CoA => Crotonoyl-CoA. Glutaconyl-1-CoA <=> Crotonoyl-CoA + CO2 (R03028, EC 1.3.8.6, 7.2.4.5). Catalysed by carboxybiotin decarboxylase: oadB (NEJAP_0658).
